Pathway: Oxidative phosphorylation - Glutamicibacter sp. ZJUTW
KEGG pathway glu00190
Organism: Glutamicibacter sp. ZJUTW (Prokaryotes > Bacteria > Actinomycetota > Glutamicibacter)
Genes are placed on KEGG's reference pathway by orthology. The organism may not use every step.
Class: Metabolism > Energy metabolism

Reactions:
  Succinate + Quinone => Fumarate + Hydroquinone. Quinone + Succinate <=> Hydroquinone + Fumarate (R02164, EC 1.3.5.1). Catalysed by succinate dehydrogenase flavoprotein subunit: F0M17_03715, F0M17_09030; succinate dehydrogenase iron-sulfur subunit: F0M17_03710; succinate dehydrogenase cytochrome b subunit: sdhC (F0M17_03725); succinate dehydrogenase membrane anchor subunit: F0M17_03720.

Other genes on the map:
  F0M17_03830: NAD(P)/FAD-dependent oxidoreductase [K03885; EC 1.6.5.9]
  F0M17_08380: Rieske 2Fe-2S domain-containing protein [K03890; EC 7.1.1.8]
  F0M17_08385: ubiquinol-cytochrome c reductase cytochrome b subunit [K03891; EC 7.1.1.8]
  F0M17_08375: c-type cytochrome [K03889; EC 7.1.1.8]
  F0M17_09520: protoheme IX farnesyltransferase [K02257; EC 2.5.1.141]
  F0M17_08395: cytochrome c oxidase subunit 4 [K27109; EC 7.1.1.9]
  F0M17_08370: heme-copper oxidase subunit III [K02276; EC 7.1.1.9]
  ctaD (F0M17_08400): cytochrome c oxidase subunit I [K02274; EC 7.1.1.9]
  coxB (F0M17_08405): cytochrome c oxidase subunit II [K02275; EC 7.1.1.9]
  F0M17_03980: cytochrome oxidase assembly protein [K02259; EC 1.17.99.9]
  F0M17_09515: heme A synthase [K02259; EC 1.17.99.9]
  F0M17_10210: cytochrome ubiquinol oxidase subunit I [K00425; EC 7.1.1.7]
  cydB (F0M17_10205): cytochrome d ubiquinol oxidase subunit II [K00426; EC 7.1.1.7]
  F0M17_06310: F0F1 ATP synthase subunit alpha [K02111; EC 7.1.2.2, 7.2.2.1]
  atpD (F0M17_06320): F0F1 ATP synthase subunit beta [K02112; EC 7.1.2.2, 7.2.2.1]
  F0M17_06315: F0F1 ATP synthase subunit gamma [K02115]
  F0M17_06305: F0F1 ATP synthase subunit delta [K02113]
  F0M17_06325: F0F1 ATP synthase subunit epsilon [K02114]
  atpB (F0M17_06290): F0F1 ATP synthase subunit A [K02108]
  F0M17_06300: F0F1 ATP synthase subunit B [K02109]
  F0M17_06295: F0F1 ATP synthase subunit C [K02110]
  F0M17_00360: inorganic diphosphatase [K01507; EC 3.6.1.1]
  F0M17_11715: RNA degradosome polyphosphate kinase [K00937; EC 2.7.4.1]

Modules complete in this genome:
  Succinate dehydrogenase, prokaryotes (M00149)
  Cytochrome bc1 complex respiratory unit (M00151)
  Cytochrome c oxidase, prokaryotes (M00155)
  F-type ATPase, prokaryotes and chloroplasts (M00157)
